Propanoate metabolism in Martelella sp. AD-3
Subsystem of KBase model GCF_001578105.1, a genome-scale metabolic model of Martelella sp. AD-3. It holds 11 reactions and 10 genes.
The model file names no subsystems; reactions are grouped by the subsystem or pathway that their identifiers have in BiGG, VMH, KEGG or MetaCyc, so a group may be only a fragment of its pathway.

reaction | equation | compartment | EC | gene rule | PMID
2-Methyl-3-oxopropanoate:NAD+ oxidoreductase (CoA-propanoylating) | NAD + CoA + 3-Oxo-2-methylpropanoate <-> NADH + CO2 + Propionyl-CoA | cytosol | 1.2.1.27 | AZF01_RS13430 | -
propanoyl-CoA:oxaloacetate C-propanoyltransferase (thioester-hydrolysing, 1-carboxyethyl-forming) | H2O + Oxaloacetate + Propionyl-CoA -> CoA + H+ + 2-Methylcitrate | cytosol | 2.3.3.5, 4.1.3.31 | AZF01_RS00590 | -
2-Hydroxybutane-1,2,3-tricarboxylate hydro-lyase | 2-Methylcitrate <-> H2O + cis-2-Methylaconitate | cytosol | 4.2.1.79 | AZF01_RS00595 | -
propanoyl-CoA:formate C-propanoyltransferase | CoA + 2-Oxobutyrate <-> Formate + Propionyl-CoA | cytosol | 2.3.1.-, 2.3.1.54 | AZF01_RS11370 | -
propanoyl-CoA:phosphate propanoyltransferase | Phosphate + Propionyl-CoA <-> CoA + Propionyl phosphate | cytosol | 2.3.1.-, 2.3.1.222, 2.3.1.8 | AZF01_RS13220 and AZF01_RS19245 | -
ATP:propanoate phosphotransferase | ATP + Propionate <-> ADP + Propionyl phosphate | cytosol | 2.7.2.1, 2.7.2.15 | AZF01_RS06760 | -
Propanoate:CoA ligase (ADP-forming) | ATP + CoA + Propionate <-> ADP + Phosphate + Propionyl-CoA | cytosol | 6.2.1.13 | AZF01_RS20245 | -
(2S,3R)-3-hydroxybutane-1,2,3-tricarboxylate pyruvate-lyase (succinate-forming) | Methylisocitrate <-> Pyruvate + Succinate | cytosol | 4.1.3.30 | AZF01_RS00585 | -
ATP:propanoate adenylyltransferase | PPi + Propionyladenylate -> ATP + Propionate | cytosol | 6.2.1.1, 6.2.1.17 | AZF01_RS20245 | -
Propionyladenylate:CoA propionyltransferase | CoA + Propionyladenylate -> AMP + H+ + Propionyl-CoA | cytosol | 6.2.1.1, 6.2.1.17 | AZF01_RS20245 | -
Acetoacetyl-CoA:acetate CoA-transferase | Acetate + Acetoacetyl-CoA <-> Acetyl-CoA + Acetoacetate | cytosol | 2.8.3.-, 2.8.3.8 | AZF01_RS15505 | -